Protein translocation > mitochondrion > inner mitochondrion membrane TIM22 insertion system
Helianthus annuus, MapMan bin assignment (PLAZA 5.0)

Identifier: 23.2.4
Parent bin: Protein translocation > mitochondrion
Child terms with annotated genes: Protein translocation > mitochondrion > inner mitochondrion membrane TIM22 insertion system > component Tim22 (1); Protein translocation > mitochondrion > inner mitochondrion membrane TIM22 insertion system > component Tim8 (1); Protein translocation > mitochondrion > inner mitochondrion membrane TIM22 insertion system > component Tim9 (2); Protein translocation > mitochondrion > inner mitochondrion membrane TIM22 insertion system > component Tim10 (4); Protein translocation > mitochondrion > inner mitochondrion membrane TIM22 insertion system > component Tim13 (1)

Protein translocation > mitochondrion > inner mitochondrion membrane TIM22 insertion system > component Tim22 (1):
- HanXRQChr14g0439861

Protein translocation > mitochondrion > inner mitochondrion membrane TIM22 insertion system > component Tim8 (1):
- HanXRQChr09g0273701

Protein translocation > mitochondrion > inner mitochondrion membrane TIM22 insertion system > component Tim9 (2):
- HanXRQChr01g0009491
- HanXRQChr05g0136091

Protein translocation > mitochondrion > inner mitochondrion membrane TIM22 insertion system > component Tim10 (4):
- HanXRQChr02g0055991
- HanXRQChr08g0237601
- HanXRQChr09g0243381
- HanXRQChr09g0243371

Protein translocation > mitochondrion > inner mitochondrion membrane TIM22 insertion system > component Tim13 (1):
- HanXRQChr17g0534931
